Organism: Gallus gallus

Receptors in cell-cell communication lists:
1. IL10RB: listed by ConnectomeDB2025; inferred from the human pair; PMID 12469119, 28329704

Ligand: IFNL3A